Organism: Volvox reticuliferus. Proteins placed by automatic annotation (unreviewed entries).

Sub-pathway: (S)-malate from isocitrate
Step 2 of 2: malate synthase (EC 2.3.3.9). Genes: Vretifemale_6612 (A0A8J4C8U5)
  glyoxylate + acetyl-CoA + H2O = (S)-malate + CoA + H(+) [RHEA:18181]

Not placed at a step:
Other members. Genes: Vretifemale_16262 (A0A8J4FVW5)

Pathway: glyoxylate cycle (carbohydrate metabolism) in Volvox reticuliferus.
